Gut microbiome atlas model msp_0851: Reactions with no subsystem (part 1 of 3)
Organism: unclassified Clostridiales Family XIII. Incertae Sedis (metagenomic species pangenome msp_0851)
430 reactions.

- 2 Melitose <-> Sucrose + 1F-alpha-D-Galactosylraffinose in the cytosol. Raffinose:raffinose alpha-D-galactosyltransferase (EC 2.4.1.166), no gene assigned.
- NADH + H+ + CoA-disulfide -> NAD + 2 CoA in the cytosol. CoA:NAD+ oxidoreductase (EC 1.8.1.14), no gene assigned.
- Phosphate + PPi -> H2O + Triphosphate in the cytosol. Triphosphate phosphohydrolase (EC 3.6.1.25, 3.6.1.1), no gene assigned.
- ADP + H+ + Triphosphate -> ATP + PPi in the cytosol. ATP:polyphosphate phosphotransferase (EC 2.7.4.1), no gene assigned.
- AMP + H+ + Triphosphate <-> ADP + PPi in the cytosol. adenylate kinase (Inorganic triphosphate) (EC 2.7.4.3), no gene assigned.
- H2O + Adenosine 3-5-bisphosphate -> Phosphate + AMP + H+ in the cytosol. Adenosine 3',5'-bisphosphate 3'(2')-phosphohydrolase (EC 3.1.3.7), no gene assigned.
- NH3 + S-Inosyl-L-homocysteine -> H2O + S-Adenosyl-homocysteine + H+ in the cytosol. S-Adenosyl-L-homocysteine aminohydrolase (EC 3.5.4.28), no gene assigned.
- 2 S-Adenosyl-L-methionine + UroporphyrinogenIII <-> 2 S-Adenosyl-homocysteine + 4 H+ + Sirohydrochlorin in the cytosol. uroporphyrinogen methyltransferase (EC 2.1.1.107), no gene assigned.
- Fe2+ + Sirohydrochlorin <-> 2 H+ + Siroheme in the cytosol. sirohydrochlorin ferrochelatase, no gene assigned.
- 54.613 H2O + 59.98 ATP + 0.001787 NAD + 4.5e-05 NADH + 0.000335 NADPH + 0.000112 NADP + 0.000168 CoA + 0.01128 NH3 + 0.000223 FAD + 0.000223 Pyridoxal phosphate + 0.000223 S-Adenosyl-L-methionine + 0.000279 Acetyl-CoA + 0.2557 L-Glutamate + 0.000223 Heme + 0.003008 Mn2+ + 0.5953 Glycine + 0.003008 Zn2+ + 0.4991 L-Alanine + 0.2091 GTP + 0.3334 L-Lysine + 0.2342 L-Aspartate + 0.000223 GSH + 0.00376 Sulfate + 0.2874 L-Arginine + 0.1298 CTP + 0.2557 L-Glutamine + 0.2097 L-Serine + 0.000223 TPP + 0.003008 Cu2+ + 0.1493 L-Methionine + 0.1401 UTP + 0.004512 Ca2+ + 0.05523 L-Tryptophan + 0.18 L-Phenylalanine + 0.134 L-Tyrosine + 3.1e-05 Malonyl-CoA + 9.8e-05 Succinyl-CoA + 0.08899 L-Cysteine + 0.000223 Tetrahydrofolate + 0.004512 Cl- + 0.4378 L-Leucine + 0.02481 dATP + 0.03327 Putrescine + 0.0921 L-Histidine + 0.000223 5-10-Methylenetetrahydrofolate + 0.2148 L-Proline + 0.2342 L-Asparagine + 0.003008 Co2+ + 0.4119 L-Valine + 0.2465 L-Threonine + 0.000223 10-Formyltetrahydrofolate + 0.000223 Chorismate + 0.000223 Riboflavin + 0.02561 dGTP + 0.007519 Mg + 0.006744 Spermidine + 0.2823 L-Isoleucine + 0.000223 5-Methyltetrahydrofolate + 0.02561 dCTP + 0.02481 TTP + 0.000223 Siroheme + 5.5e-05 Bactoprenyl diphosphate + 0.006767 Fe2+ + 0.006767 fe3 + 0.001345 two linked disacharide tripeptide murein units (uncrosslinked, middle of chain) + 0.000605 two disacharide linked murein units, tripeptide crosslinked tetrapeptide (A2pm->D-ala) (middle of chain) + 0.005381 two linked disacharide tetrapeptide murein units (uncrosslinked, middle of chain) + 0.005448 two disacharide linked murein units, tetrapeptide corsslinked tetrapeptide (A2pm->D-ala) (middle of chain) + 0.000673 three disacharide linked murein units (tetrapeptide crosslinked tetrapeptide (A2pm->D-ala) & tetrapeptide corsslinked tetrapeptide (A2pm->D-ala)) (middle of chain) -> 59.81 ADP + 58.8062 Phosphate + 0.7498 PPi + 59.81 H+ + Biomass in the cytosol. Biomass_Bacteria, no gene assigned.
- NADP + trans-1,2-Dihydrobenzene-1,2-diol -> NADPH + H+ + Catechol in the cytosol. trans-1,2-dihydrobenzene-1,2-diol:NADP+ oxidoreductase (EC 1.3.1.20), no gene assigned.
- H2O + Glycerophosphodiester -> Alcohol + Glycerol-3-phosphate in the cytosol. Glycerophosphodiester glycerophosphohydrolase (EC 3.1.4.46), no gene assigned.
- H2O + Alcohol + R-S-S-R -> 2 RSH + ROOH in the cytosol. thiol-containing-reductant:hydroperoxide oxidoreductase (EC 1.11.1.15), no gene assigned.
- 2 RSH + ROOH <-> H2O + ROH + R-S-S-R in the cytosol. thiol-containing-reductant:hydroperoxide oxidoreductase (EC 1.11.1.15), no gene assigned.
- Glycerol-3-phosphate + 0.1 Palmitoyl-CoA + 0.03 strcoa + 0.03 Myristoyl-CoA + 0.07 fa11coa + 0.17 fa12coa + 0.01 fa1coa + 0.2 fa3coa + 0.34 fa4coa + 0.05 fa6coa <-> CoA + 0.01 1ag3p_BS in the cytosol. G3POA_BS (EC 2.3.1.15), no gene assigned.
- Glycerol-3-phosphate + 0.1 Palmitoyl-CoA + 0.03 strcoa + 0.03 Myristoyl-CoA + 0.07 Iso-C17:0 CoA + 0.17 Anteiso-C17:0 CoA + 0.01 Iso-C14:0 CoA + 0.2 Iso-C15:0 CoA + 0.34 Anteiso-C15:0 CoA + 0.05 Iso-C16:0 CoA <-> CoA + 0.01 1ag3p_BS in the cytosol. glycerol-3-phosphate O-acyltransferase (EC 2.3.1.15), no gene assigned.
- Glycerol-3-phosphate + Dodecanoyl-ACP -> ACP + 1-dodecanoyl-sn-glycerol 3-phosphate in the cytosol. glycerol-3-phosphate acyltransferase (C12:0) (EC 2.3.1.15), no gene assigned.
- CoA + Myristoyl-ACP <-> Myristoyl-CoA + ACP in the cytosol. tetradecanoyl-ACP:[acyl-carrier-protein] transferase (EC 2.3.1.1), no gene assigned.
- Glycerol-3-phosphate + Myristoyl-CoA -> CoA + 1-tetradecanoyl-sn-glycerol 3-phosphate in the cytosol. myristoyl-glycerol-3-phosphate O-acyltransferase (EC 2.3.1.15), no gene assigned.
- Myristoyl-ACP + 1-tetradecanoyl-sn-glycerol 3-phosphate -> ACP + 1,2-ditetradecanoyl-sn-glycerol 3-phosphate in the cytosol. 1-tetradecanoyl-sn-glycerol 3-phosphate O-acyltransferase (n-C14:0) (EC 2.3.1.51), no gene assigned.
- Tetradecenoyl-ACP + 1-tetradec-7-enoyl-sn-glycerol 3-phosphate <-> ACP + 1,2-ditetradec-7-enoyl-sn-glycerol 3-phosphate in the cytosol. 1-tetradec-7-enoyl-sn-glycerol 3-phosphate O-acyltransferase (n-C14:1) (EC 2.3.1.51), no gene assigned.
- Octadecenoyl-ACP + 1-octadec-11-enoyl-sn-glycerol 3-phosphate <-> ACP + 1,2-dioctadec-11-enoyl-sn-glycerol 3-phosphate in the cytosol. 1-octadec-7-enoyl-sn-glycerol 3-phosphate O-acyltransferase (n-C18:1) (EC 2.3.1.51), no gene assigned.
- Glycerol-3-phosphate + Tetradecenoyl-ACP <-> ACP + 1-tetradec-7-enoyl-sn-glycerol 3-phosphate in the cytosol. glycerol-3-phosphate acyltransferase (C14:1) (EC 2.3.1.15), no gene assigned.
- Glycerol-3-phosphate + Octadecenoyl-ACP <-> ACP + 1-octadec-11-enoyl-sn-glycerol 3-phosphate in the cytosol. glycerol-3-phosphate acyltransferase (C18:1) (EC 2.3.1.15), no gene assigned.
- H2O + 1-octadec-11-enoyl-sn-glycerol 3-phosphate -> H+ + Glycerol-3-phosphate + octadecenoate in the cytosol. Lysophospholipase L1 (2-acylglycerophosphotidate, n-C18:1) (periplasm) (EC 3.1.1.5), no gene assigned.
- Glycerol-3-phosphate + Myristoyl-ACP -> ACP + 1-tetradecanoyl-sn-glycerol 3-phosphate in the cytosol. glycerol-3-phosphate acyltransferase (C14:0) (EC 2.3.1.15), no gene assigned.
- H2O + 1-tetradecanoyl-sn-glycerol 3-phosphate -> H+ + Glycerol-3-phosphate + Myristic acid in the cytosol. Lysophospholipase L1 (2-acylglycerophosphotidate, n-C14:0) (periplasm) (EC 3.1.1.5), no gene assigned.
- Glycerol-3-phosphate + Palmitoyl-ACP -> ACP + 1-hexadecanoyl-sn-glycerol 3-phosphate in the cytosol. glycerol-3-phosphate acyltransferase (C16:0) (EC 2.3.1.15), no gene assigned.
- Palmitoyl-ACP + 1-hexadecanoyl-sn-glycerol 3-phosphate -> ACP + 1,2-dihexadecanoyl-sn-glycerol 3-phosphate in the cytosol. 1-hexadecanoyl-sn-glycerol 3-phosphate O-acyltransferase (n-C16:0) (EC 2.3.1.51), no gene assigned.
- CTP + 1,2-dihexadecanoyl-sn-glycerol 3-phosphate <-> PPi + CDP-1,2-dihexadecanoylglycerol in the cytosol. CDP-diacylglycerol synthetase (n-C16:0) (EC 2.7.7.41), no gene assigned.
- Glycerol-3-phosphate + CDP-1,2-dihexadecanoylglycerol -> CMP + Phosphatidylglycerophosphate dihexadecanoyl in the cytosol. Phosphatidylglycerol synthase (n-C16:0) (EC 2.7.8.5), no gene assigned.
- H2O + 1-hexadecanoyl-sn-glycerol 3-phosphate -> H+ + Glycerol-3-phosphate + Palmitate in the cytosol. Lysophospholipase L1 (2-acylglycerophosphotidate, n-C16:0) (periplasm) (EC 3.1.1.5), no gene assigned.
- Glycerol-3-phosphate + Hexadecenoyl-ACP -> ACP + 1-hexadec-9-enoyl-sn-glycerol 3-phosphate in the cytosol. glycerol-3-phosphate acyltransferase (C16:1) (EC 2.3.1.15), no gene assigned.
- Hexadecenoyl-ACP + 1-hexadec-9-enoyl-sn-glycerol 3-phosphate -> ACP + 1,2-dihexadec-9-enoyl-sn-glycerol 3-phosphate in the cytosol. 1-hexadec-7-enoyl-sn-glycerol 3-phosphate O-acyltransferase (n-C16:1) (EC 2.3.1.51), no gene assigned.
- CTP + 1,2-dihexadec-9-enoyl-sn-glycerol 3-phosphate <-> PPi + CDP-1,2-dihexadec-9-enoylglycerol in the cytosol. CDP-diacylglycerol synthetase (n-C16:1) (EC 2.7.7.41), no gene assigned.
- Glycerol-3-phosphate + CDP-1,2-dihexadec-9-enoylglycerol <-> CMP + Phosphatidylglycerophosphate dihexadec-9-enoyl in the cytosol. Phosphatidylglycerol synthase (n-C16:1) (EC 2.7.8.5), no gene assigned.
- H2O + 1-hexadec-9-enoyl-sn-glycerol 3-phosphate -> H+ + Glycerol-3-phosphate + hexadecenoate in the cytosol. Lysophospholipase L1 (2-acylglycerophosphotidate, n-C16:1) (periplasm) (EC 3.1.1.5), no gene assigned.
- Glycerol-3-phosphate + Octadecanoyl-ACP -> ACP + 1-octadecanoyl-sn-glycerol 3-phosphate in the cytosol. glycerol-3-phosphate acyltransferase (C18:0) (EC 2.3.1.15), no gene assigned.
- Octadecanoyl-ACP + 1-octadecanoyl-sn-glycerol 3-phosphate -> ACP + 1,2-dioctadecanoyl-sn-glycerol 3-phosphate in the cytosol. 1-octadecanoyl-sn-glycerol 3-phosphate O-acyltransferase (n-C18:0) (EC 2.3.1.51), no gene assigned.
- CTP + 1,2-dioctadecanoyl-sn-glycerol 3-phosphate <-> PPi + CDP-1,2-dioctadecanoylglycerol in the cytosol. CDP-diacylglycerol synthetase (n-C18:0) (EC 2.7.7.41), no gene assigned.
- Glycerol-3-phosphate + CDP-1,2-dioctadecanoylglycerol <-> CMP + Phosphatidylglycerophosphate dioctadecanoyl in the cytosol. Phosphatidylglycerol synthase (n-C18:0) (EC 2.7.8.5), no gene assigned.
- H2O + 1-octadecanoyl-sn-glycerol 3-phosphate -> H+ + Glycerol-3-phosphate + ocdca in the cytosol. Lysophospholipase L1 (2-acylglycerophosphotidate, n-C18:0) (periplasm) (EC 3.1.1.5), no gene assigned.
- Glycerol-3-phosphate + CDP-1,2-didodecanoylglycerol <-> CMP + Phosphatidylglycerophosphate didodecanoyl in the cytosol. Phosphatidylglycerol synthase (n-C12:0) (EC 2.7.8.5), no gene assigned.
- Glycerol-3-phosphate + CDP-1,2-ditetradecanoylglycerol <-> CMP + Phosphatidylglycerophosphate ditetradecanoyl in the cytosol. Phosphatidylglycerol synthase (n-C14:0) (EC 2.7.8.5), no gene assigned.
- Glycerol-3-phosphate + CDP-1,2-ditetradec-7-enoylglycerol <-> CMP + Phosphatidylglycerophosphate ditetradec-7-enoyl in the cytosol. Phosphatidylglycerol synthase (n-C14:1) (EC 2.7.8.5), no gene assigned.
- Glycerol-3-phosphate + CDP-1,2-dioctadec-11-enoylglycerol <-> CMP + Phosphatidylglycerophosphate dioctadec-11-enoyl in the cytosol. Phosphatidylglycerol synthase (n-C18:1) (EC 2.7.8.5), no gene assigned.
- Glycerol-3-phosphate + Palmitoyl-CoA -> CoA + 1-hexadecanoyl-sn-glycerol 3-phosphate in the cytosol. palmitoyl-glycerol-3-phosphate O-acyltransferase (EC 2.3.1.15), no gene assigned.
- Palmitoyl-CoA + 1-hexadecanoyl-sn-glycerol 3-phosphate -> CoA + 1,2-dihexadecanoyl-sn-glycerol 3-phosphate in the cytosol. palmitoyl-1-acylglycerol-3-phosphate O-acyltransferase (EC 2.3.1.51), no gene assigned.
- Glycerol-3-phosphate + fa11coa -> CoA + 1-isoheptadecanoyl-sn-glycerol 3-phosphate in the cytosol. isoheptadecanoyl-glycerol-3-phosphate O-acyltransferase (EC 2.3.1.15), no gene assigned.
- fa11coa + 1-isoheptadecanoyl-sn-glycerol 3-phosphate -> CoA + 1,2-diisoheptadecanoyl-sn-glycerol 3-phosphate in the cytosol. isoheptadecanoyl-1-acylglycerol-3-phosphate O-acyltransferase (EC 2.3.1.51), no gene assigned.
- CTP + 1,2-diisoheptadecanoyl-sn-glycerol 3-phosphate <-> PPi + CDP-1,2-diisoheptadecanoylglycerol in the cytosol. isoheptadecanoyl-phosphatidate cytidylyltransferase (EC 2.7.7.41), no gene assigned.
- Glycerol-3-phosphate + CDP-1,2-diisoheptadecanoylglycerol -> CMP + Diisoheptadecanoylphosphatidylglycerophosphate in the cytosol. isoheptadecanoyl-CDPdiacylglycerol:sn-glycerol-3-phosphate 3-phosphatidyltransferase (EC 2.7.8.5), no gene assigned.
- Glycerol-3-phosphate + fa12coa -> CoA + 1-anteisoheptadecanoyl-sn-glycerol 3-phosphate in the cytosol. anteisoheptadecanoyl-glycerol-3-phosphate O-acyltransferase (EC 2.3.1.15), no gene assigned.
- fa12coa + 1-anteisoheptadecanoyl-sn-glycerol 3-phosphate -> CoA + 1,2-dianteisoheptadecanoyl-sn-glycerol 3-phosphate in the cytosol. anteisoheptadecanoyl-1-acylglycerol-3-phosphate O-acyltransferase (EC 2.3.1.51), no gene assigned.
- CTP + 1,2-dianteisoheptadecanoyl-sn-glycerol 3-phosphate <-> PPi + CDP-1,2-dianteisoheptadecanoylglycerol in the cytosol. anteisoheptadecanoyl-phosphatidate cytidylyltransferase (EC 2.7.7.41), no gene assigned.
- Glycerol-3-phosphate + CDP-1,2-dianteisoheptadecanoylglycerol -> CMP + Dianteisoheptadecanoylphosphatidylglycerophosphate in the cytosol. anteisoheptadecanoyl-CDPdiacylglycerol:sn-glycerol-3-phosphate 3-phosphatidyltransferase (EC 2.7.8.5), no gene assigned.
- Glycerol-3-phosphate + fa1coa -> CoA + 1-isotetradecanoyl-sn-glycerol 3-phosphate in the cytosol. isotetradecanoyl-glycerol-3-phosphate O-acyltransferase (EC 2.3.1.15), no gene assigned.
- fa1coa + 1-isotetradecanoyl-sn-glycerol 3-phosphate -> CoA + 1,2-diisotetradecanoyl-sn-glycerol 3-phosphate in the cytosol. isotetradecanoyl-1-acylglycerol-3-phosphate O-acyltransferase (EC 2.3.1.51), no gene assigned.
- CTP + 1,2-diisotetradecanoyl-sn-glycerol 3-phosphate <-> PPi + CDP-1,2-diisotetradecanoylglycerol in the cytosol. isotetradecanoyl-phosphatidate cytidylyltransferase (EC 2.7.7.41), no gene assigned.
- Glycerol-3-phosphate + CDP-1,2-diisotetradecanoylglycerol -> CMP + Diisotetradecanoylphosphatidylglycerophosphate in the cytosol. isotetradecanoyl-CDPdiacylglycerol:sn-glycerol-3-phosphate 3-phosphatidyltransferase (EC 2.7.8.5), no gene assigned.
- Glycerol-3-phosphate + fa3coa -> CoA + 1-isopentadecanoyl-sn-glycerol 3-phosphate in the cytosol. isopentadecanoyl-glycerol-3-phosphate O-acyltransferase (EC 2.3.1.15), no gene assigned.
- fa3coa + 1-isopentadecanoyl-sn-glycerol 3-phosphate -> CoA + 1,2-diisopentadecanoyl-sn-glycerol 3-phosphate in the cytosol. isopentadecanoyl-1-acylglycerol-3-phosphate O-acyltransferase (EC 2.3.1.51), no gene assigned.
- CTP + 1,2-diisopentadecanoyl-sn-glycerol 3-phosphate <-> PPi + CDP-1,2-diisopentadecanoylglycerol in the cytosol. isopentadecanoyl-phosphatidate cytidylyltransferase (EC 2.7.7.41), no gene assigned.
- Glycerol-3-phosphate + CDP-1,2-diisopentadecanoylglycerol -> CMP + Diisopentadecanoylphosphatidylglycerophosphate in the cytosol. isopentadecanoyl-CDPdiacylglycerol:sn-glycerol-3-phosphate 3-phosphatidyltransferase (EC 2.7.8.5), no gene assigned.
- Glycerol-3-phosphate + fa4coa -> CoA + 1-anteisopentadecanoyl-sn-glycerol 3-phosphate in the cytosol. anteisopentadecanoyl-glycerol-3-phosphate O-acyltransferase (EC 2.3.1.15), no gene assigned.
- fa4coa + 1-anteisopentadecanoyl-sn-glycerol 3-phosphate -> CoA + 1,2-dianteisopentadecanoyl-sn-glycerol 3-phosphate in the cytosol. anteisopentadecanoyl-1-acylglycerol-3-phosphate O-acyltransferase (EC 2.3.1.51), no gene assigned.
- CTP + 1,2-dianteisopentadecanoyl-sn-glycerol 3-phosphate <-> PPi + CDP-1,2-dianteisopentadecanoylglycerol in the cytosol. anteisopentadecanoyl-phosphatidate cytidylyltransferase (EC 2.7.7.41), no gene assigned.
- Glycerol-3-phosphate + CDP-1,2-dianteisopentadecanoylglycerol -> CMP + Dianteisopentadecanoylphosphatidylglycerophosphate in the cytosol. anteisopentadecanoyl-CDPdiacylglycerol:sn-glycerol-3-phosphate 3-phosphatidyltransferase (EC 2.7.8.5), no gene assigned.
- Glycerol-3-phosphate + fa6coa -> CoA + 1-isohexadecanoyl-sn-glycerol 3-phosphate in the cytosol. isohexadecanoyl-glycerol-3-phosphate O-acyltransferase (EC 2.3.1.15), no gene assigned.
- fa6coa + 1-isohexadecanoyl-sn-glycerol 3-phosphate -> CoA + 1,2-diisohexadecanoyl-sn-glycerol 3-phosphate in the cytosol. isohexadecanoyl-1-acylglycerol-3-phosphate O-acyltransferase (EC 2.3.1.51), no gene assigned.
- CTP + 1,2-diisohexadecanoyl-sn-glycerol 3-phosphate <-> PPi + CDP-1,2-diisohexadecanoylglycerol in the cytosol. isohexadecanoyl-phosphatidate cytidylyltransferase (EC 2.7.7.41), no gene assigned.
- Glycerol-3-phosphate + CDP-1,2-diisohexadecanoylglycerol -> CMP + Diisohexadecanoylphosphatidylglycerophosphate in the cytosol. isohexadecanoyl-CDPdiacylglycerol:sn-glycerol-3-phosphate 3-phosphatidyltransferase (EC 2.7.8.5), no gene assigned.
- ATP + CoA + H+ + ocdca -> PPi + AMP + strcoa in the cytosol. fatty-acid-CoA ligase (octadecanoate transport via vectoral Co-A coupling) (EC 6.2.1.3), no gene assigned.
- strcoa + 1-octadecanoyl-sn-glycerol 3-phosphate -> CoA + 1,2-dioctadecanoyl-sn-glycerol 3-phosphate in the cytosol. stearoyl-1-acylglycerol-3-phosphate O-acyltransferase (EC 2.3.1.51), no gene assigned.
- ATP + CoA + H+ + hexadecenoate -> PPi + AMP + Hexadecenoyl-CoA in the cytosol. fatty-acid-CoA ligase (hexadecenoate transport via vectoral Co-A coupling) (EC 6.2.1.3), no gene assigned.
- Myristoyl-CoA + 1-tetradecanoyl-sn-glycerol 3-phosphate -> CoA + 1,2-ditetradecanoyl-sn-glycerol 3-phosphate in the cytosol. myristoyl-1-acylglycerol-3-phosphate O-acyltransferase (EC 2.3.1.51), no gene assigned.
- CTP + 1,2-ditetradecanoyl-sn-glycerol 3-phosphate <-> PPi + CDP-1,2-ditetradecanoylglycerol in the cytosol. CDP-diacylglycerol synthetase (n-C14:0) (EC 2.7.7.41), no gene assigned.
- ATP + CoA + H+ + octadecenoate -> PPi + AMP + Octadecenoyl-CoA in the cytosol. fatty-acid-CoA ligase (octadecenoate transport via vectoral Co-A coupling) (EC 6.2.1.3), no gene assigned.
- H2O + 1-tetradec-7-enoyl-sn-glycerol 3-phosphate -> H+ + Glycerol-3-phosphate + tetradecenoate in the cytosol. Lysophospholipase L1 (2-acylglycerophosphotidate, n-C14:1) (periplasm) (EC 3.1.1.5), no gene assigned.
- ATP + CoA + H+ + tetradecenoate -> PPi + AMP + Tetradecenoyl-CoA in the cytosol. fatty-acid-CoA ligase (tetradecenoate transport via vectoral Co-A coupling) (EC 6.2.1.3), no gene assigned.
- CTP + 1,2-dioctadec-11-enoyl-sn-glycerol 3-phosphate <-> PPi + CDP-1,2-dioctadec-11-enoylglycerol in the cytosol. CDP-diacylglycerol synthetase (n-C18:1) (EC 2.7.7.41), no gene assigned.
- CTP + 1,2-ditetradec-7-enoyl-sn-glycerol 3-phosphate <-> PPi + CDP-1,2-ditetradec-7-enoylglycerol in the cytosol. CDP-diacylglycerol synthetase (n-C14:1) (EC 2.7.7.41), no gene assigned.
- Dodecanoyl-ACP + 1-dodecanoyl-sn-glycerol 3-phosphate -> ACP + 1,2-didodecanoyl-sn-glycerol 3-phosphate in the cytosol. 1-tetradecanoyl-sn-glycerol 3-phosphate O-acyltransferase (n-C12:0) (EC 2.3.1.51), no gene assigned.
- CTP + 1,2-didodecanoyl-sn-glycerol 3-phosphate <-> PPi + CDP-1,2-didodecanoylglycerol in the cytosol. CDP-diacylglycerol synthetase (n-C12:0) (EC 2.7.7.41), no gene assigned.
- H2O + 1-dodecanoyl-sn-glycerol 3-phosphate -> H+ + Glycerol-3-phosphate + ddca in the cytosol. Lysophospholipase L1 (2-acylglycerophosphotidate, n-C12:0) (periplasm) (EC 3.1.1.5), no gene assigned.
- ATP + CoA + H+ + ddca -> PPi + AMP + Lauroyl-CoA in the cytosol. fatty-acid-CoA ligase (dodecanoate transport via vectoral Co-A coupling) (EC 6.2.1.3), no gene assigned.
- 2 S + Dethiobiotin -> BIOT + H2S in the cytosol. Dethiobiotin:sulfur sulfurtransferase (EC 2.8.1.6), no gene assigned.
- ATP + H+ + BIOT + Apo-[acetyl-CoA carboxylase] -> PPi + AMP + Holo-[acetyl-CoA carboxylase] in the cytosol. Biotin:apo-[acetyl-CoA:carbondioxide ligase (ADP-forming)] ligase (EC 6.3.4.15), no gene assigned.
- H2O + sn-glycero-3-Phospho-1-inositol -> Glycerol-3-phosphate + L-Inositol in the cytosol. sn-Glycero-3-phospho-1-inositol glycerophosphohydrolase (EC 3.1.4.44, 3.1.4.46), no gene assigned.
- 5-10-Methylenetetrahydrofolate + FADH2 <-> FAD + 5-Methyltetrahydrofolate in the cytosol. 5-Methyltetrahyfrofolate:(acceptor) oxidoreductase (EC 1.5.1.20, 1.7.99.5), no gene assigned.
- H2O + Cystathionine <-> NH3 + Pyruvate + Homocysteine in the cytosol. Cystathionine L-homocysteine-lyase (deaminating) (EC 4.4.1.8), no gene assigned.
- TPP + ALCTT <-> Pyruvate + 2-Hydroxyethyl-ThPP in the cytosol. 2-Acetolactate pyruvate-lyase (carboxylating) (EC 2.2.1.6), no gene assigned.
- CoA + Pyruvate + Oxidizedferredoxin -> CO2 + Acetyl-CoA + H+ + Reducedferredoxin in the cytosol. rxn05938 (EC 1.2.7.1), no gene assigned.
- Acetyl-CoA + Citrate <-> Acetate + (3S)-Citryl-CoA in the cytosol. Acetyl-CoA:citrate CoA-transferase (EC 2.8.3.10), no gene assigned.
- Acetyl-CoA + Maltose -> CoA + Acetyl-maltose in the cytosol. Acetyl-CoA:maltose O-acetyltransferase (EC 2.3.1.79), no gene assigned.
- Acetyl-CoA + Bekanamycin -> CoA + H+ + N6'-Acetylkanamycin-B in the cytosol. Acetyl-CoA:kanamycin-B N6'-acetyltransferase (EC 2.3.1.82), no gene assigned.
- Acetyl-CoA + Chloramphenicol -> CoA + Chloramphenicol 3-acetate in the cytosol. Acetyl-CoA:chloramphenicol O3-acetyltransferase (EC 2.3.1.28), no gene assigned.
- Acetyl-CoA + N-Hydroxyarylamine -> CoA + N-Acetoxyarylamine in the cytosol. Acetyl-CoA:N-hydroxyarylamine O-acetyltransferase (EC 2.3.1.118), no gene assigned.
- Acetyl-CoA + beta-D-Galactoside -> CoA + 6-Acetyl-beta-D-galactoside in the cytosol. Acyl-CoA:beta-D-galactoside 6-acetyltransferase (EC 2.3.1.18), no gene assigned.
- Acetyl-CoA + Anthranilate -> CoA + N-Acetylanthranilate in the cytosol. acetyl-CoA:anthranilate acetyltransferase (EC 2.3.1.118), no gene assigned.
- Acetyl-CoA + D-Glucose -> CoA + 6-Acetyl-D-glucose in the cytosol. D-glucose O-acetyltransferase (EC 2.3.1.79), no gene assigned.
- Acetyl-CoA + Spermidine -> CoA + H+ + N8-Acetylspermidine in the cytosol. Spermidine acetyltransferase (N8) (EC 2.3.1.57), no gene assigned.
- 2 Acetyl-CoA + Spermine -> 2 CoA + 2 H+ + N1,N12-Diacetylspermine in the cytosol. Spermidine acetyltransferase (spermine) (EC 2.3.1.57), no gene assigned.
- Acetyl-CoA + N-Hydroxyarylamine -> CoA + N-(Acetyloxy)benzenamine in the cytosol. Acetyl-CoA:N-hydroxyarylamine O-acetyltransferase (EC 2.3.1.118), no gene assigned.
- Acetyl-CoA + Histone-L-lysine -> CoA + Acetylhistone in the cytosol. Acetyl-CoA:histone acetyltransferase (EC 2.3.1.48), no gene assigned.
- 2 L-Glutamate + Oxidizedferredoxin <-> 2-Oxoglutarate + L-Glutamine + 2 H+ + Reducedferredoxin in the cytosol. L-Glutamate:ferredoxin oxidoreductase (transaminating) (EC 1.4.7.1), no gene assigned.
- 2-Oxoglutarate + 4-Hydroxy-L-glutamate <-> L-Glutamate + 4-Hydroxy-2-oxoglutarate in the cytosol. 4-Hydroxy-L-glutamate:2-oxoglutarate aminotransferase (EC 2.6.1.23, 2.6.1.1), no gene assigned.
- ATP + L-Glutamate + 10-Formyltetrahydrofolate -> ADP + Phosphate + H+ + 10-Formyl-THF-L-glutamate in the cytosol. 10-Formyltetrahydrofolate:L-glutamate ligase (ADP-forming) (EC 6.3.2.12, 6.3.2.17), no gene assigned.
- ATP + L-Glutamate + 10-Formyl-THF-L-glutamate -> ADP + Phosphate + H+ + 10-Formyl-THF-polyglutamate in the cytosol. 10-Formyltetrahydrofolyl L-glutamate:L-glutamate gamma-ligase (EC 6.3.2.17), no gene assigned.
- L-Glutamate + Aromatic oxo acid -> 2-Oxoglutarate + 3 H+ + Aromatic amino acid in the cytosol. Aromatic-amino-acid:2-oxoglutarate aminotransferase (EC 2.6.1.57), no gene assigned.
- CO2 + H+ + Succinyl-CoA + Reducedferredoxin <-> CoA + 2-Oxoglutarate + Oxidizedferredoxin in the cytosol. 2-oxoglutarate synthase (rev) (EC 1.2.7.3), no gene assigned.
- NADH + 2-Oxoglutarate + H+ -> NAD + 2-Hydroxyglutarate in the cytosol. rxn11732 (EC 1.1.1.95), no gene assigned.
- 2 Oxidizedferredoxin + H2 -> 2 H+ + 2 Reducedferredoxin in the cytosol. Reduced ferredoxin:H+ oxidoreductase (EC 1.12.7.2), no gene assigned.
- CoA + 2-Oxobutyrate + Oxidizedferredoxin <-> CO2 + H+ + Propionyl-CoA + Reducedferredoxin in the cytosol. 2-oxobutanoate:ferredoxin 2-oxidoreductase (CoA-propionylating) (EC 1.2.7.1, 1.2.7.2), no gene assigned.
- CO2 + H+ + S-2-(Indol-3-yl)acetyl-CoA + Reducedferredoxin -> CoA + Indolepyruvate + Oxidizedferredoxin in the cytosol. 3-(indol-3-yl)pyruvate:ferredoxin oxidoreductase (EC 1.2.7.8), no gene assigned.
- Pyruvate + H+ + Protein N-pros-phosphohistidine -> Phosphoenolpyruvate + Protein histidine in the cytosol. Phosphoenolpyruvate:protein-L-histidine N-pros-phosphotransferase (EC 2.7.3.9), no gene assigned.
- Phosphoenolpyruvate + CDP -> Pyruvate + CTP in the cytosol. CTP:pyruvate O2-phosphotransferase (EC 2.7.1.40), no gene assigned.
- CoA + Pyruvate + FMN + H+ -> CO2 + Acetyl-CoA + FMNH2 in the cytosol. PDH2 (EC 1.2.7.1), no gene assigned.
- 5-10-Methylenetetrahydrofolate + dUMP + FMNH2 <-> FMN + Tetrahydrofolate + dTMP in the cytosol. TMDSf (EC 2.1.1.45), no gene assigned.
- NAD + Tetrahydrofolate -> NADH + 3 H+ + Folate in the cytosol. 5,6,7,8-Tetrahydrofolate:NAD+ oxidoreductase (EC 1.5.1.3), no gene assigned.
- NADP + Tetrahydrofolate -> NADPH + 3 H+ + Folate in the cytosol. 5,6,7,8-Tetrahydrofolate:NADP+ oxidoreductase (EC 1.5.1.3), no gene assigned.
- 4-oxalcitromalate <-> Pyruvate + Oxaloacetate in the cytosol. 4-oxalcitromalate aldolase (EC 4.1.3.17), no gene assigned.
- Pyruvate + dCTP <-> Phosphoenolpyruvate + dCDP in the cytosol. rxn90004 (EC 2.7.1.40), no gene assigned.
- UDP + Phosphoenolpyruvate -> Pyruvate + UTP in the cytosol. UTP:pyruvate O2-phosphotransferase (EC 2.7.1.40), no gene assigned.
- Pyruvate + TTP <-> Phosphoenolpyruvate + dTDP in the cytosol. rxn90005 (EC 2.7.1.40), no gene assigned.
- Phosphoenolpyruvate + IDP -> Pyruvate + ITP in the cytosol. ITP:pyruvate O2-phosphotransferase (EC 2.7.1.40), no gene assigned.
- ITP + D-fructose-6-phosphate -> IDP + D-fructose-1,6-bisphosphate in the cytosol. ITP:D-fructose-6-phosphate 1-phosphotransferase (EC 2.7.1.11), no gene assigned.
- AMP + ITP <-> ADP + IDP in the cytosol. adentylate kinase (ITP) (EC 2.7.4.3), no gene assigned.
- ITP + Sedoheptulose7-phosphate -> IDP + Sedoheptulose 1,7-bisphosphate in the cytosol. ITP:Sedoheptulose 7-phosphate 1-phosphotransferase (EC 2.7.1.11), no gene assigned.
- UTP + D-fructose-6-phosphate -> UDP + D-fructose-1,6-bisphosphate in the cytosol. UTP:D-fructose-6-phosphate 1-phosphotransferase (EC 2.7.1.11), no gene assigned.
- UTP + Sedoheptulose7-phosphate -> UDP + Sedoheptulose 1,7-bisphosphate in the cytosol. UTP:Sedoheptulose 7-phosphate 1-phosphotransferase (EC 2.7.1.11), no gene assigned.
- UTP + N-Acetyl-D-glucosamine1-phosphate <-> PPi + UDP-N-acetyl-D-galactosamine in the cytosol. UDP-N-acetylglucosamine diphosphorylase (EC 2.7.7.23), no gene assigned.
- UDP-N-acetyl-D-galactosamine + D-Glucuronyl-N-acetyl-1,3-beta-D-galactosaminylproteoglycan <-> UDP + N-Acetyl-beta-D-galactosaminyl-1,4-beta-D-glucuronyl-N-acetyl-1,3- beta-D-galactosaminylproteoglycan in the cytosol. UDP-N-acetyl-D-galactosamine:D-glucuronyl-N-acetyl-1,3-beta-D- (EC 2.4.1.175), no gene assigned.
- H2O + UDP-N-acetyl-D-galactosamine -> UMP + N-Acetyl-D-galactosamine 1-phosphate in the cytosol. UDP-N-acetyl-D-galactosamine pyrophosphohydrolase (periplasm) (EC 3.6.1.45), no gene assigned.
- Undecaprenylphosphate + UDP-N-acetylmuramoyl-L-alanyl-D-glutamyl-L-lysyl-D-alanyl-D-alanine <-> UMP + N-acetylmuramoyl-L-alanyl-D-glutamyl-L-lysyl-D-alanyl-D-alanine-diphosphoundecaprenol in the cytosol. UDPMurAc(oyl-L-Ala-D-gamma-Glu-L-Lys-D-Ala-D-Ala):undecaprenyl- (EC 2.7.8.13), no gene assigned.
- UDP-N-acetylglucosamine + N-acetylmuramoyl-L-alanyl-D-glutamyl-L-lysyl-D-alanyl-D-alanine-diphosphoundecaprenol <-> UDP + Undecaprenyl-diphospho-N-acetylmuramoyl-(N-acetylglucosamine)-L-alanyl-D-glutamyl-L-lysyl-D-alanyl-D-alanine in the cytosol. UDP-N-acetylglucosamine-N-acetylmuramyl-(pentapeptide)pyrophosphoryl-undecaprenol N-acetylglucosamine transferase (EC 2.4.1.227), no gene assigned.
- ATP + NH3 + Undecaprenyl-diphospho-N-acetylmuramoyl-(N-acetylglucosamine)-L-alanyl-D-glutamyl-L-lysyl-D-alanyl-D-alanine -> ADP + Phosphate + H+ + Undecaprenyl-diphospho-N-acetylmuramoyl-(N-acetylglucosamine)-L-alanyl-D-glutaminyl-L-lysyl-D-alanyl-D-alanine in the cytosol. Undecaprenyl-diphospho-N-acetylmuramoyl-(N-acetylglucosamine)- (EC 6.3.1.2), no gene assigned.